Pantothenate and CoA biosynthesis - Phycodurus eques (leafy seadragon)
KEGG pathway pee00770
Organism: Phycodurus eques (leafy seadragon) (Eukaryotes > Animals > Fishes > other Teleostei)
The steps and any description are KEGG's general ones. This genome's genes are matched to them by orthology.
Class: Metabolism > Metabolism of cofactors and vitamins

Coenzyme A biosynthesis, pantothenate => CoA (module M00120, complete in this genome)
1) Pantothenate => D-4'-Phosphopantothenate. ATP + Pantothenate <=> ADP + D-4'-Phosphopantothenate (R03018, EC 2.7.1.33). Catalysed by type II pantothenate kinase: 133409496, pank2 (133412571).
2) D-4'-Phosphopantothenate => (R)-4'-Phosphopantothenoyl-L-cysteine. ATP + D-4'-Phosphopantothenate + L-Cysteine <=> AMP + Diphosphate + (R)-4'-Phosphopantothenoyl-L-cysteine (R04230, EC 6.3.2.51). Catalysed by phosphopantothenate---cysteine ligase (ATP): ppcs (133408324).
3) (R)-4'-Phosphopantothenoyl-L-cysteine => Pantetheine 4'-phosphate. (R)-4'-Phosphopantothenoyl-L-cysteine <=> Pantetheine 4'-phosphate + CO2 (R03269, EC 4.1.1.36). Catalysed by phosphopantothenoylcysteine decarboxylase: ppcdc (133402349).
4) Pantetheine 4'-phosphate <=> Dephospho-CoA. ATP + Pantetheine 4'-phosphate <=> Diphosphate + Dephospho-CoA (R03035, EC 2.7.7.3). Catalysed by phosphopantetheine adenylyltransferase / dephospho-CoA kinase: coasy (133417753).
5) Dephospho-CoA => CoA. ATP + Dephospho-CoA <=> ADP + CoA (R00130, EC 2.7.1.24). Catalysed by dephospho-CoA kinase: dcakd (133395182); phosphopantetheine adenylyltransferase / dephospho-CoA kinase: coasy.

Pyrimidine degradation, uracil => beta-alanine, thymine => 3-aminoisobutanoate (module M00046, complete in this genome)
1) Uracil <=> 5,6-Dihydrouracil. 5,6-Dihydrouracil + NADP+ <=> Uracil + NADPH + H+ (R00978, EC 1.3.1.2). Catalysed by dihydropyrimidine dehydrogenase (NADP+): dpydb (133411646).
2) 5,6-Dihydrouracil => 3-Ureidopropionate. 5,6-Dihydrouracil + H2O <=> 3-Ureidopropionate (R02269, EC 3.5.2.2). Catalysed by dihydropyrimidinase: dpys (133401981).
3) 3-Ureidopropionate => beta-Alanine. 3-Ureidopropionate + H2O <=> beta-Alanine + CO2 + Ammonia (R00905, EC 3.5.1.6). Catalysed by beta-ureidopropionase: upb1 (133400359).
4) New starting compound: Thymine => (R)-5,6-Dihydrothymine. (R)-5,6-Dihydrothymine + NADP+ <=> Thymine + NADPH + H+ (R01415, EC 1.3.1.2). Catalysed by dihydropyrimidine dehydrogenase (NADP+): dpydb.
5) (R)-5,6-Dihydrothymine => (R)-3-Ureidoisobutyrate. (R)-5,6-Dihydrothymine + H2O <=> (R)-3-Ureidoisobutyrate (R03055, EC 3.5.2.2). Catalysed by dihydropyrimidinase: dpys.
6) (R)-3-Ureidoisobutyrate => (R)-3-Amino-2-methylpropanoate. (R)-3-Ureidoisobutyrate + H2O <=> (R)-3-Amino-2-methylpropanoate + CO2 + Ammonia (R04666, EC 3.5.1.6). Catalysed by beta-ureidopropionase: upb1.

Further reactions
- L-Valine <=> 3-Methyl-2-oxobutanoic acid. L-Valine + 2-Oxoglutarate <=> 3-Methyl-2-oxobutanoic acid + L-Glutamate (R01214, EC 2.6.1.42). Catalysed by branched-chain amino acid aminotransferase: bcat2 (133414421).
- 3-Aminopropanal => beta-Alanine. 3-Aminopropanal + NAD+ + H2O <=> beta-Alanine + NADH + H+ (R00904, EC 1.2.1.3). Catalysed by aldehyde dehydrogenase (NAD+): 133401125, 133405284, aldh16a1 (133415325), aldh3a2b (133415861).
- Pantetheine 4'-phosphate <=> Dephospho-CoA. Dephospho-CoA + H2O <=> Pantetheine 4'-phosphate + AMP (R03036, EC 3.6.1.9). Catalysed by ectonucleotide pyrophosphatase/phosphodiesterase family member 1/3: 133395464, enpp1 (133417218).
- CoA + Apo-[acyl-carrier protein] => Acyl-carrier protein + Adenosine 3',5'-bisphosphate. CoA + Apo-[acyl-carrier protein] <=> Adenosine 3',5'-bisphosphate + Acyl-carrier protein (R01625, EC 2.7.8.-). Catalysed by 4'-phosphopantetheinyl transferase: aasdhppt (133404997).
- Pantetheine => Pantetheine 4'-phosphate. ATP + Pantetheine <=> ADP + Pantetheine 4'-phosphate (R02971, EC 2.7.1.33). Catalysed by type II pantothenate kinase: 133409496, pank2.
- N-((R)-Pantothenoyl)-L-cysteine => (R)-4'-Phosphopantothenoyl-L-cysteine. ATP + N-((R)-Pantothenoyl)-L-cysteine <=> ADP + (R)-4'-Phosphopantothenoyl-L-cysteine (R04391, EC 2.7.1.33). Catalysed by type II pantothenate kinase: 133409496, pank2.

Modules complete in this genome
- Pyrimidine degradation, uracil => beta-alanine, thymine => 3-aminoisobutanoate (M00046)
- Coenzyme A biosynthesis, pantothenate => CoA (M00120)
